Sulfur metabolism - Actinoplanes ianthinogenes
KEGG pathway aih00920
Organism: Actinoplanes ianthinogenes (Prokaryotes > Bacteria > Actinomycetota > Actinoplanes)
The steps and any description are KEGG's general ones. This genome's genes are matched to them by orthology.
Class: Metabolism > Energy metabolism

Sulfur is an essential element for life and the metabolism of organic sulfur compounds plays an important role in the global sulfur cycle. Sulfur occurs in various oxidation states ranging from +6 in sulfate to -2 in sulfide (H2S). Sulfate reduction can occur in both an energy consuming assimilatory pathway and an energy producing dissimilatory pathway. The assimilatory pathway, which is found in a wide range of organisms, produces reduced sulfur compounds for the biosynthesis of S-containing amino acids and does not lead to direct excretion of sulfide. In the dissimilatory pathway, which is restricted to obligatory anaerobic bacterial and archaeal lineages, sulfate (or sulfur) is the terminal electron acceptor of the respiratory chain producing large quantities of inorganic sulfide. Both pathways start from the activation of sulfate by reaction with ATP to form adenylyl sulfate (APS). In the assimilatory pathway APS is converted to 3'-phosphoadenylyl sulfate (PAPS) and then reduced to sulfite, and sulfite is further reduced to sulfide by the assimilatory sulfite reductase. In the dissimilatory pathway APS is directly reduced to sulfite, and sulfite is further reduced to sulfide by the dissimilatory sulfite reductase. The capacity for oxidation of sulfur is quite widespread among bacteria and archaea, comprising phototrophs and chemolithoautotrophs. The SOX (sulfur-oxidation) system is a well-known sulfur oxidation pathway and is found in both photosynthetic and non-photosynthetic sulfur-oxidizing bacteria. Green sulfur bacteria and purple sulfur bacteria carry out anoxygenic photosynthesis with reduced sulfur compounds such as sulfide and elemental sulfur, as well as thiosulfate (in some species with the SOX system), as the electron donor for photoautotrophic growth. In some chemolithoautotrophic sulfur oxidizers (such as Thiobacillus denitrificans), it has been suggested that dissimilatory sulfur reduction enzymes operate in the reverse direction, forming a sulfur oxidation pathway from sulfite to APS and then to sulfate.

Assimilatory sulfate reduction, sulfate => H2S (module M00176, partly present)
1) Sulfate <=> Adenylyl sulfate. ATP + Sulfate <=> Diphosphate + Adenylyl sulfate (R00529, EC 2.7.7.4). Catalysed by sulfate adenylyltransferase subunit 1: Aiant_36400; sulfate adenylyltransferase subunit 2: Aiant_36410; sulfate adenylyltransferase: sopT (Aiant_50810).
2) Adenylyl sulfate => 3'-Phosphoadenylyl sulfate. Reaction R00509. No gene is listed for this step.
3) 3'-Phosphoadenylyl sulfate => Sulfite. Thioredoxin + 3'-Phosphoadenylyl sulfate <=> Thioredoxin disulfide + Sulfite + Adenosine 3',5'-bisphosphate (R02021, EC 1.8.4.8). Catalysed by phosphoadenosine phosphosulfate reductase: cysH (Aiant_33980).
4) Sulfite <=> Hydrogen sulfide. Hydrogen sulfide + 3 NADP+ + 3 H2O <=> Sulfite + 3 NADPH + 3 H+ (R00858, EC 1.8.1.2). Catalysed by sulfite reductase (NADPH) flavoprotein alpha-component: Aiant_40890. Alternatively: Hydrogen sulfide + 6 Oxidized ferredoxin + 3 H2O <=> Sulfite + 6 Reduced ferredoxin + 6 H+ (R00859, EC 1.8.7.1). Catalysed by sulfite reductase (ferredoxin): nirA (Aiant_34000).

Further reactions
- O-Acetyl-L-serine + Hydrogen sulfide => L-Cysteine. O-Acetyl-L-serine + Hydrogen sulfide <=> L-Cysteine + Acetate (R00897, EC 2.5.1.47). Catalysed by cysteine synthase: Aiant_44900.
- Thiosulfate => Tetrathionate. 2 Thiosulfate + Decylubiquinone <=> Tetrathionate + Decylubiquinol (R07177, EC 1.8.5.2). Catalysed by thiosulfate dehydrogenase (quinone) large subunit: Aiant_68300.
- 3'-Phosphoadenylyl sulfate => Adenylyl sulfate. 3'-Phosphoadenylyl sulfate + H2O <=> Adenylyl sulfate + Orthophosphate (R00508, EC 3.1.3.7). Catalysed by 3'(2'), 5'-bisphosphate nucleotidase: Aiant_36420; bifunctional oligoribonuclease and PAP phosphatase NrnA: Aiant_30480.
- O-Succinyl-L-homoserine + Hydrogen sulfide => Succinate + L-Homocysteine. O-Succinyl-L-homoserine + Hydrogen sulfide <=> L-Homocysteine + Succinate (R01288, EC 2.5.1.48, 2.5.1.-). Catalysed by cystathionine gamma-synthase: metB (Aiant_15140), Aiant_51270; O-succinylhomoserine sulfhydrylase: Aiant_47860.
- Methanethiol => Hydrogen sulfide. Methanethiol + Oxygen + H2O <=> Hydrogen sulfide + Formaldehyde + Hydrogen peroxide (R01851, EC 1.8.3.4). Catalysed by methanethiol oxidase: Aiant_24210.
- Thiosulfate => Sulfite. Thiosulfate + Cyanide ion <=> Sulfite + Thiocyanate (R01931, EC 2.8.1.1). Catalysed by thiosulfate/3-mercaptopyruvate sulfurtransferase: Aiant_38340, Aiant_43050, Aiant_49220.
- Alkanesulfonate => Sulfite. Alkanesulfonate + Reduced FMN + Oxygen <=> Aldehyde + FMN + Sulfite + H2O (R07210, EC 1.14.14.5). Catalysed by FMN reductase: Aiant_26280, Aiant_73180, Aiant_81920; alkanesulfonate monooxygenase: Aiant_71280, Aiant_75730, Aiant_82130.
- Dimethyl sulfone => Methanesulfonic acid. Dimethyl sulfone + 2 Reduced FMN + 2 Oxygen <=> Methanesulfonic acid + Formaldehyde + 2 FMN + 2 H2O (R10203, EC 1.14.14.35). Catalysed by dimethylsulfone monooxygenase: Aiant_82120.
- Methanesulfonic acid => Sulfite. Methanesulfonic acid + Reduced FMN + Oxygen <=> FMN + Sulfite + H2O + Formaldehyde (R10206, EC 1.14.14.34, 1.14.14.5). Catalysed by FMN reductase: Aiant_26280, Aiant_73180, Aiant_81920; alkanesulfonate monooxygenase: Aiant_71280, Aiant_75730, Aiant_82130.

Other genes on the map
- Aiant_14360: ABC transporter substrate-binding protein [K15553]
- ssuC_2 (Aiant_14370): ABC transporter permease [K15554]
- ssuB_1 (Aiant_14380): aliphatic sulfonates import ATP-binding protein SsuB [K15555; EC 7.6.2.14]
- Aiant_34630: lipoprotein [K15553]
- Aiant_34640: ABC transporter ATP-binding protein [K15555; EC 7.6.2.14]
- ssuC_3 (Aiant_34650): sulfate ABC transporter permease [K15554]
- Aiant_70750: ABC transporter permease [K15554]
- Aiant_70760: ABC transporter ATP-binding protein [K15555; EC 7.6.2.14]
- Aiant_70770: lipoprotein [K15553]
- Aiant_71180: ABC transporter permease [K15552]
- Aiant_71190: glycine/betaine ABC transporter substrate-binding protein [K15551]
- Aiant_71200: putative ABC transporter, ATP-binding protein [K10831; EC 7.6.2.7]
- Aiant_75620: putative nitrate ABC transporter, ATP-binding protein [K15555; EC 7.6.2.14]
- Aiant_75630: putative nitrate ABC transporter, permease protein [K15554]
- Aiant_75640: putative nitrate ABC transporter, periplasmic protein [K15553]
- ssuB_3 (Aiant_78080): aliphatic sulfonates import ATP-binding protein SsuB [K15555; EC 7.6.2.14]
- ssuC_6 (Aiant_78090): ABC transporter permease [K15554]
- Aiant_78100: sulfonate ABC transporter periplasmic sulfonate-binding protein SsuA [K15553]

Compounds on the reference map, across all species
Acetate; Succinate; 3'-Phosphoadenylyl sulfate; Adenosine 3',5'-bisphosphate; Sulfate; L-Serine; L-Methionine; Acetaldehyde; Sulfur; Sulfite; L-Cysteine; L-Homocysteine; Propanoate; Adenylyl sulfate; Taurine; L-Homoserine; Hydrogen sulfide; Thiosulfate; Methanethiol; Acrylic acid; Dimethyl sulfide; Propenoyl-CoA; O-Acetyl-L-serine; 3-Hydroxypropanoate; O-Succinyl-L-homoserine; 4-Methylthio-2-oxobutanoic acid; Trithionate; Tetrathionate; S-Methyl-L-methionine; 2-(Methylthio)ethanesulfonate; S,S-Dimethyl-beta-propiothetin; 3-(Methylthio)propanoate; Dimethyl sulfone; Dimethyl sulfoxide; Methanesulfonic acid; Alkanesulfonate; S-Sulfanylglutathione; Polysulfide; 3-(Methylthio)propanoyl-CoA; 3-(Methylthio)acryloyl-CoA; (2R)-2-Hydroxy-4-(methylsulfanyl)butanoate; (2R)-4-(Dimethylsulfaniumyl)-2-hydroxybutanoate; Protein-trisulfide; 3-Aminopropyl(dimethyl)sulfanium; 3-Dimethylsulfoniopropionaldehyde

Related pathways
- Glycine, serine and threonine metabolism; Cysteine and methionine metabolism; Propanoate metabolism; Methane metabolism; Other carbon fixation pathways
